Pathway: Arginine and proline metabolism - Caminibacter pacificus
KEGG pathway cpaf00330
Organism: Caminibacter pacificus (Prokaryotes > Bacteria > Campylobacterota > Caminibacter)
The steps and any description are KEGG's general ones. This genome's genes are matched to them by orthology.
Class: Metabolism > Amino acid metabolism

[Proline biosynthesis, glutamate => proline (module M00015, complete in this genome)]
1. L-Glutamate => L-Glutamyl 5-phosphate. ATP + L-Glutamate <=> ADP + L-Glutamyl 5-phosphate (R00239, EC 2.7.2.11). Catalysed by glutamate 5-kinase: proB (C6V80_01310).
2. L-Glutamyl 5-phosphate => L-Glutamate 5-semialdehyde. L-Glutamate 5-semialdehyde + Orthophosphate + NADP+ <=> L-Glutamyl 5-phosphate + NADPH + H+ (R03313, EC 1.2.1.41). Catalysed by glutamate-5-semialdehyde dehydrogenase: C6V80_06010.
3. L-Glutamate 5-semialdehyde <=> (S)-1-Pyrroline-5-carboxylate. L-Glutamate 5-semialdehyde <=> (S)-1-Pyrroline-5-carboxylate + H2O (R03314). Non-enzymatic.
4. (S)-1-Pyrroline-5-carboxylate <=> L-Proline. L-Proline + NADP+ <=> (S)-1-Pyrroline-5-carboxylate + NADPH + H+ (R01251, EC 1.5.1.2). Catalysed by pyrroline-5-carboxylate reductase: C6V80_05865.

[Polyamine biosynthesis, arginine => agmatine => putrescine => spermidine (module M00133, partly present)]
1. L-Arginine => Agmatine. L-Arginine <=> Agmatine + CO2 (R00566, EC 4.1.1.19). Catalysed by arginine decarboxylase: speA (C6V80_06285).
2. Agmatine => Putrescine. Reaction R01157. No gene is listed for this step.
3. New starting compound: S-Adenosyl-L-methionine => S-Adenosylmethioninamine. Reaction R00178. No gene is listed for this step.
4. S-Adenosylmethioninamine + Putrescine => Spermidine. S-Adenosylmethioninamine + Putrescine <=> 5'-Methylthioadenosine + Spermidine (R01920, EC 2.5.1.16). Catalysed by spermidine synthase: C6V80_00115.

[Further reactions]
  (S)-1-Pyrroline-5-carboxylate <=> L-Proline. L-Proline + NAD+ <=> (S)-1-Pyrroline-5-carboxylate + NADH + H+ (R01248, EC 1.5.1.2). Catalysed by pyrroline-5-carboxylate reductase: C6V80_05865.
  Agmatine => N-Carbamoylputrescine. Agmatine + H2O <=> N-Carbamoylputrescine + Ammonia (R01416, EC 3.5.3.12). Catalysed by agmatine deiminase: C6V80_09290.
  N-Carbamoylputrescine => Putrescine. N-Carbamoylputrescine + H2O <=> Putrescine + CO2 + Ammonia (R01152, EC 3.5.1.53). Catalysed by N-carbamoylputrescine amidase: C6V80_01405.
  N1-[(S)-3-amino-3-carboxypropyl]agmatine => N1-(3-Aminopropyl)agmatine. N1-[(S)-3-amino-3-carboxypropyl]agmatine <=> N1-(3-Aminopropyl)agmatine + CO2 (R13284, EC 4.1.1.127). Catalysed by carboxyaminopropylagmatine decarboxylase: nspC (C6V80_00510).
  L-1-Pyrroline-3-hydroxy-5-carboxylate => Hydroxyproline. Hydroxyproline + NAD+ <=> L-1-Pyrroline-3-hydroxy-5-carboxylate + NADH + H+ (R03291, EC 1.5.1.2). Catalysed by pyrroline-5-carboxylate reductase: C6V80_05865.
  L-1-Pyrroline-3-hydroxy-5-carboxylate => Hydroxyproline. Hydroxyproline + NADP+ <=> L-1-Pyrroline-3-hydroxy-5-carboxylate + NADPH + H+ (R03293, EC 1.5.1.2). Catalysed by pyrroline-5-carboxylate reductase: C6V80_05865.
  L-erythro-4-Hydroxyglutamate => (4R)-4-Hydroxy-2-oxoglutarate. L-erythro-4-Hydroxyglutamate + 2-Oxoglutarate <=> (4R)-4-Hydroxy-2-oxoglutarate + L-Glutamate (R05052, EC 2.6.1.1). Catalysed by aspartate aminotransferase: C6V80_05930.

[Modules complete in this genome]
  Proline biosynthesis, glutamate => proline (M00015)
